Glycogen biosynthesis in Halobacillus litoralis

Class: Glycan biosynthesis. Proteins placed by automatic annotation (unreviewed entries).

Member: glucose-1-phosphate adenylyltransferase (EC 2.7.7.27). Genes: glgC (HLI_12930, A0A410MEA3), glgC (GLV98_15095, A0A845E9J0)
  alpha-D-glucose 1-phosphate + ATP + H(+) = ADP-alpha-D-glucose + diphosphate [RHEA:12120]
Member: starch synthase (EC 2.4.1.21). Genes: glgA (HLI_12940, A0A410MEA6), glgA (GLV98_15105, A0A845EGM4)
  [(1->4)-alpha-D-glucosyl](n) + ADP-alpha-D-glucose = [(1->4)-alpha-D-glucosyl](n+1) + ADP + H(+) [RHEA:18189]
Other members. Genes: glgB (HLI_12925, A0A410MIT0), glgB (GLV98_15090, A0A845EI18)
